Polypeptide chain elongation in Mycobacterium gordonae

Class: Protein biosynthesis. Proteins placed by automatic annotation (unreviewed entries).

Other members. Genes: efp (AWC08_23940, A0A1A6BB84)
